EMBL GEMs Lentzea albidocapillata NRRL B 24057: Propanoate metabolism
Organism: Lentzea albidocapillata NRRL B 24057
3 reactions and 8 genes.
The model file names no subsystems; reactions are grouped by the subsystem or pathway that their identifiers have in BiGG, VMH, KEGG or MetaCyc, so a group may be only a fragment of its pathway.

reaction | equation | compartment | EC | gene rule | PMID
ACS2: Acetyl-CoA synthase (propionate) | ATP + Coenzyme A + Propionate (n-C3:0) -> AMP + Propanoyl-CoA + Diphosphate | cytosol | 6.2.1.17 | WP_030477578.1 or WP_030477675.1 | -
PPCOAC: Propionyl-CoA carboxylase | ATP + Bicarbonate + Propanoyl-CoA -> ADP + H+ + (S)-Methylmalonyl-CoA + Phosphate | cytosol | 6.4.1.3 | (WP_030476357.1 and WP_030476660.1) or (WP_030476357.1 and WP_051769481.1) or (WP_030476477.1 and WP_051769481.1) | -
MMTSAO: (S)-Methylmalonate semialdehyde:NAD+ oxidoreductase (CoA-propanoylating) | Coenzyme A + Nicotinamide adenine dinucleotide + (S)-Methylmalonate semialdehyde -> CO2 + Nicotinamide adenine dinucleotide - reduced + Propanoyl-CoA | cytosol | 1.2.1.27 | WP_030478055.1 or WP_036015017.1 | -

Genes: WP_030477578.1, WP_030477675.1, WP_030478055.1, WP_036015017.1, WP_030476357.1, WP_030476660.1, WP_051769481.1, WP_030476477.1